One subsystem of EMBL GEMs Alkalilimnicola ehrlichii MLHE 1, a genome-scale metabolic model of Alkalilimnicola ehrlichii MLHE 1: 6 reactions and 2 genes.
The model file names no subsystems; reactions are grouped by the subsystem or pathway that their identifiers have in BiGG, VMH, KEGG or MetaCyc, so a group may be only a fragment of its pathway.

- CoA + 4 H+ + O-Succinylbenzoyl-CoA <-> Succinyl-CoA + Benzoyl-CoA in the cytosol. Benzoylsuccinyl-CoA thiolase, no gene assigned.
- 4 H+ + Succinyl-CoA + Benzoate <-> Succinate + Benzoyl-CoA in the cytosol. Succinyl:benzoate CoA transferase, encoded by WP_011628785.1.
- 4-Hydroxybenzoate + Succinyl-CoA <-> Succinate + 4 hydroxybenoyl CoA in the cytosol. Succinyl:4-hydroxybenzoate CoA transferase, encoded by WP_011628785.1.
- H2O + NAD+ + Benzaldehyde -> 2 H+ + NADH + Benzoate in the cytosol. Benzaldehyde dehydrogenase (EC 1.2.1.29), encoded by WP_011630094.1.
- P-Cresol [periplasm] <-> P-Cresol [extracellular space]. P-cresol transport vis diffusion (extra-organism to periplasm), no gene assigned.
- H2O + NAD+ + 4-Hydroxybenzaldehyde -> 4-Hydroxybenzoate + 2 H+ + NADH in the cytosol. VNDH 2 (EC 1.2.1.64), encoded by WP_011630094.1.

Genes: WP_011630094.1, WP_011628785.1

Subsystem: Aromatic Compound degradation